Lysine metabolism in Microbacterium indicum DSM 19969
Subsystem of EMBL GEMs Microbacterium indicum DSM 19969, a genome-scale metabolic model of Microbacterium indicum DSM 19969. It holds 6 reactions and 4 genes.
The model file names no subsystems; reactions are grouped by the subsystem or pathway that their identifiers have in BiGG, VMH, KEGG or MetaCyc, so a group may be only a fragment of its pathway.

reaction | equation | compartment | EC | gene rule | PMID
Lysine oxygenase | L-Lysine + O2 → CO2 + H+ + H2O + 5-Aminopentanamide | cytosol | 1.13.12.2 | - | -
APENTAMAH | H2O + 5-Aminopentanamide → 5-Aminopentanoate + Ammonia | cytosol | 3.5.1.30 | WP_029150963.1 | -
5-aminopentanoate:2-oxoglutarate aminotransferase | 2-Oxoglutarate + 5-Aminopentanoate ⇌ L-Glutamate + 5-Oxopentanoate | cytosol | 2.6.1.48 | WP_029149451.1 | -
Glutarate-semialdehyde:NAD+ oxidoreductase | H2O + Nicotinamide adenine dinucleotide + 5-Oxopentanoate → 2 H+ + Nicotinamide adenine dinucleotide - reduced + Glutarate | cytosol | 1.2.1.20 | WP_029149352.1 or WP_029150629.1 | -
Glutaryl-CoA synthetase | ATP + Coenzyme A + Glutarate → ADP + Phosphate + Glutaryl-CoA | cytosol | 6.2.1.6 | - | -
Glutaryl-CoA dehydrogenase (citosol) | Flavin adenine dinucleotide oxidized + H+ + Glutaryl-CoA → Crotonoyl-CoA + CO2 + Flavin adenine dinucleotide reduced | cytosol | 1.3.99.7 | - | -

Genes: WP_029150963.1, WP_029149451.1, WP_029149352.1, WP_029150629.1